FAD biosynthesis in Peptostreptococcus porci

Class: Cofactor biosynthesis. Proteins placed by automatic annotation (unreviewed entries).

Sub-pathway: FAD from FMN
Step 1 of 1: FAD synthase (EC 2.7.7.2); riboflavin kinase (EC 2.7.1.26). Genes: FYJ71_04280 (A0A6N7XCY3)
  FMN + ATP + H(+) = FAD + diphosphate [RHEA:17237]
  riboflavin + ATP = FMN + ADP + H(+) [RHEA:14357]
